Nucleotide metabolism > pyrimidines > de novo biosynthesis > UMP synthase
Zostera marina, MapMan bin assignment (PLAZA 5.0)

Identifier: 6.2.1.5
Parent bin: Nucleotide metabolism > pyrimidines > de novo biosynthesis

Genes assigned to this bin (1):
- Zosma05g30450
